Alternate Carbon Metabolism in Janthinobacterium agaricidamnosum NBRC 102515 DSM 9628
Subsystem of EMBL GEMs Janthinobacterium agaricidamnosum NBRC 102515 DSM 9628, a genome-scale metabolic model of Janthinobacterium agaricidamnosum NBRC 102515 DSM 9628. It holds 86 reactions and 85 genes.
The model file names no subsystems; reactions are grouped by the subsystem or pathway that their identifiers have in BiGG, VMH, KEGG or MetaCyc, so a group may be only a fragment of its pathway.

1. 2hh24dd hydratase
   H2O + 2-Hydroxyhepta-2-4-dienedioate -> 2,4-Dihydroxyhept-2-enedioate  (cytosol)
   Genes: WP_038487821.1

2. 2,4-dihydroxyhept-2-ene-1,7-dioic acid aldolase, EC 4.1.2.52
   2,4-Dihydroxyhept-2-enedioate -> Pyruvate + Succinic semialdehyde  (cytosol)

3. Methylisocitrate lyase, EC 4.1.3.30
   Methylisocitrate <-> Pyruvate + Succinate  (cytosol)
   Genes: WP_038491401.1

4. 3-oxoacid CoA-transferase (Succinyl-CoA: 3-methylbutanoate)
   Succinyl-CoA + 3-Methylbutanoic acid <-> Succinate + Isovaleryl-CoA  (cytosol)

5. 4-methyl-2-oxopentaoate dehydrogenase (ferredoxin)
   4-Methyl-2-oxopentanoate + Coenzyme A + Ferredoxin (oxidized form 4:2) <-> CO2 + H+ + Isovaleryl-CoA + Ferredoxin (reduced form 4:2)  (cytosol)

6. 3-methyl-2-oxopentanoate dehydrogenase (ferredoxin)
   (S)-3-Methyl-2-oxopentanoate + Coenzyme A + Ferredoxin (oxidized form 4:2) <-> CO2 + H+ + 2-Methylbutanoyl-CoA + Ferredoxin (reduced form 4:2)  (cytosol)

7. 5-dehydro-D-gluconate reductase, EC 1.1.1.69
   5-Dehydro-D-gluconate + H+ + Nicotinamide adenine dinucleotide phosphate - reduced <-> D-Gluconate + Nicotinamide adenine dinucleotide phosphate  (cytosol)
   Genes: WP_038495635.1

8. Gluconokinase, EC 2.7.1.12
   ATP + D-Gluconate -> 6-Phospho-D-gluconate + ADP + H+  (cytosol)
   Genes: WP_038499806.1

9. Arabinose-5-phosphate isomerase, EC 5.3.1.13
   D-Ribulose 5-phosphate <-> D-Arabinose 5-phosphate  (cytosol)
   Genes: WP_038500822.1

10. Alpha-amylase (periplasm)
   1,4-alpha-D-glucan -> Maltohexaose  (periplasm)

11. N-acetylmuramate 6-phosphate hydrolase, EC 4.2.1.126
   N-acetylmuramate 6-phosphate + H2O -> N-Acetyl-D-glucosamine 6-phosphate + D-Lactate  (cytosol)
   Genes: WP_038487352.1

12. N-acetylglucosamine-6-phosphate deacetylase, EC 3.5.1.25
   N-Acetyl-D-glucosamine 6-phosphate + H2O -> Acetate + D-Glucosamine 6-phosphate  (cytosol)
   Genes: WP_038495448.1

13. N-acetylmannosamine 6-phosphate epimerase, EC 5.1.3.9
   N-Acetyl-D-mannosamine 6-phosphate <-> N-Acetyl-D-glucosamine 6-phosphate  (cytosol)

14. N-Acetylneuraminate lyase, EC 4.1.3.3
   N-Acetylneuraminate -> N-Acetyl-D-mannosamine + Pyruvate  (cytosol)

15. N-acetyl-D-mannosamine kinase, EC 2.7.1.60
   N-Acetyl-D-mannosamine + ATP -> N-Acetyl-D-mannosamine 6-phosphate + ADP + H+  (cytosol)
   Genes: WP_038496872.1

16. Alcohol dehydrogenase (glycerol), EC 1.1.1.72
   D-Glyceraldehyde + H+ + Nicotinamide adenine dinucleotide - reduced <-> Glycerol + Nicotinamide adenine dinucleotide  (cytosol)
   Genes: WP_038496251.1

17. Glycerol kinase, EC 2.7.1.30
   ATP + Glycerol -> ADP + Glycerol 3-phosphate + H+  (cytosol)
   Genes: WP_038493132.1

18. Glycerol-3-phosphate dehydrogenase (NADP), EC 1.1.1.94
   Glycerol 3-phosphate + Nicotinamide adenine dinucleotide phosphate <-> Dihydroxyacetone phosphate + H+ + Nicotinamide adenine dinucleotide phosphate - reduced  (cytosol)
   Genes: WP_038497314.1

19. Aldehyde dehydrogenase (butanal, NAD)
   Butanal + H2O + Nicotinamide adenine dinucleotide -> Butyrate (n-C4:0) + 2 H+ + Nicotinamide adenine dinucleotide - reduced  (cytosol)
   Genes: WP_038496000.1 or WP_081905300.1

20. Allantoate amidohydrolase, EC 3.5.3.9
   Allantoate + 2 H+ + 2 H2O -> CO2 + 2 Ammonium + (-)-Ureidoglycolate  (cytosol)
   Genes: WP_038495953.1

21. L-fucose isomerase, EC 5.3.1.3
   D Arabinose <-> D-Ribulose  (cytosol)
   Genes: WP_038494496.1

22. L-arabinose isomerase, EC 5.3.1.4
   L-Arabinose <-> L-Ribulose  (cytosol)

23. L-ribulokinase (L-ribulose), EC 2.7.1.16
   ATP + L-Ribulose -> ADP + H+ + L-Ribulose 5-phosphate  (cytosol)

24. L-ribulose-phosphate 4-epimerase, EC 5.1.3.4
   L-Ribulose 5-phosphate <-> D-Xylulose 5-phosphate  (cytosol)
   Genes: WP_038497836.1 or WP_081905281.1

25. 3,5-cyclic-nucleotide phosphodiesterase
   H2O + Cyclic diguanosine monophosphate -> H+ + 5-Phosphoguanylyl(3->5)guanosine  (cytosol)
   Genes: WP_038490087.1 or WP_038494286.1 or WP_038494688.1 or WP_038495021.1 or WP_038496662.1 or WP_038497388.1 or WP_038497604.1 or WP_038499014.1 or WP_051780418.1 or WP_051781022.1

26. Cytidine hydrolase, EC 3.2.2.8
   Cytidine + H2O -> Cytosine + D-Ribose  (cytosol)
   Genes: WP_038498364.1

27. Ribokinase, EC 2.7.1.15
   ATP + D-Ribose -> ADP + H+ + Alpha-D-Ribose 5-phosphate  (cytosol)
   Genes: WP_038487549.1 or WP_038490920.1 or WP_038496005.1

28. Phosphopentomutase, EC 5.4.2, 5.4.2.2, 5.4.2.7
   Alpha-D-Ribose 1-phosphate <-> Alpha-D-Ribose 5-phosphate  (cytosol)
   Genes: WP_038489392.1 or WP_038496004.1

29. Diacetylchitobiose-6-phosphate hydrolase
   Diacetylchitobiose-6-phosphate + H2O -> N-Acetyl-D-glucosamine + N-Acetyl-D-glucosamine 6-phosphate  (cytosol)

30. D(-)-tartrate dehydratase, EC 4.2.1.81
   D-tartrate -> H2O + Oxaloacetate  (cytosol)

31. 2-methylcitrate synthase, EC 2.3.3.5
   H2O + Oxaloacetate + Propanoyl-CoA -> 2-Methylcitrate + Coenzyme A + H+  (cytosol)
   Genes: WP_038491404.1

32. 2-methylcitrate dehydratase, EC 4.2.1.79
   2-Methylcitrate -> Cis-2-Methylaconitate + H2O  (cytosol)

33. 2-methylisocitrate dehydratase, EC 4.2.1.99
   Cis-2-Methylaconitate + H2O <-> Methylisocitrate  (cytosol)
   Genes: WP_038491407.1 or WP_038494130.1

34. Beta-fructofuranosidase, EC 3.2.1.26
   H2O + Sucrose 6-phosphate -> D-Fructose + D-Glucose 6-phosphate  (cytosol)

35. Hexokinase (D-fructose:ATP), EC 2.7.1.4
   ATP + D-Fructose -> ADP + D-Fructose 6-phosphate + H+  (cytosol)
   Genes: WP_038490918.1 or WP_038493194.1

36. Mannose-6-phosphate isomerase, EC 5.3.1.8
   D-Mannose 6-phosphate <-> D-Fructose 6-phosphate  (cytosol)
   Genes: WP_081905250.1

37. Sorbitol-6-phosphate dehydrogenase, EC 1.1.1.140
   Nicotinamide adenine dinucleotide + D-Sorbitol 6-phosphate <-> D-Fructose 6-phosphate + H+ + Nicotinamide adenine dinucleotide - reduced  (cytosol)
   Genes: WP_038495285.1

38. Phosphoglucomutase, EC 5.4.2.5
   D-Glucose 1-phosphate <-> D-Glucose 6-phosphate  (cytosol)
   Genes: WP_038491743.1

39. Formyl-CoA Transferase, EC 2.8.3.16
   Formyl-CoA + Oxalate <-> Formate + Oxalyl-CoA  (cytosol)
   Genes: WP_038494562.1

40. Glycerol-2-phosphate phosphatase, EC 3.1.3.19
   Glycerol 2-phosphate + H2O -> Glycerol + Phosphate  (cytosol)
   Genes: WP_038490082.1

41. Aldose-1-epimerase, EC 5.1.3.3
   Beta D-Galactose -> D-Galactose  (periplasm)
   Genes: WP_038491255.1

42. Hydroxypyruvate isomerase, EC 5.3.1.22
   Hydroxypyruvate <-> 2-Hydroxy-3-oxopropanoate  (cytosol)
   Genes: WP_038500208.1

43. Tartronate semialdehyde reductase, EC 1.1.1.60
   2-Hydroxy-3-oxopropanoate + H+ + Nicotinamide adenine dinucleotide - reduced <-> (R)-Glycerate + Nicotinamide adenine dinucleotide  (cytosol)
   Genes: WP_038490254.1 or WP_081905199.1

44. Hydroxypyruvate reductase (NADH), EC 1.1.1.81
   H+ + Hydroxypyruvate + Nicotinamide adenine dinucleotide - reduced -> (R)-Glycerate + Nicotinamide adenine dinucleotide  (cytosol)
   Genes: WP_038487304.1 or WP_038493091.1 or WP_038497498.1

45. Hydroxypyruvate reductase (NADPH), EC 1.1.1.81
   H+ + Hydroxypyruvate + Nicotinamide adenine dinucleotide phosphate - reduced -> (R)-Glycerate + Nicotinamide adenine dinucleotide phosphate  (cytosol)
   Genes: WP_038487304.1

46. Ketoinositol reductase
   Myo-Inositol + Nicotinamide adenine dinucleotide phosphate <-> H+ + Nicotinamide adenine dinucleotide phosphate - reduced + 2-Inosose  (cytosol)
   Genes: WP_038493183.1

47. B-galactosidase, EC 3.2.1.23
   H2O + Lactose -> D-Galactose + D-Glucose  (cytosol)
   Genes: WP_038495647.1

48. Galactokinase, EC 2.7.1.6
   ATP + D-Galactose <-> ADP + Alpha-D-Galactose 1-phosphate + H+  (cytosol)
   Genes: WP_038495651.1

49. Lactaldehyde dehydrogenase, EC 1.2.1.22
   H2O + L-Lactaldehyde + Nicotinamide adenine dinucleotide -> 2 H+ + L-Lactate + Nicotinamide adenine dinucleotide - reduced  (cytosol)
   Genes: WP_038496000.1 or WP_038496251.1 or WP_081905300.1 or WP_081905544.1

50. Lacaldehyde reductase (S-propane-1,2-diol forming), EC 1.1.1.77
   H+ + L-Lactaldehyde + Nicotinamide adenine dinucleotide - reduced <-> (S)-Propane-1,2-diol + Nicotinamide adenine dinucleotide  (cytosol)
   Genes: WP_038497832.1 or WP_051780664.1

51. Malate decarboxylating oxidoreductase (decarboxylating), EC 1.1.1.83
   D-Malate + Nicotinamide adenine dinucleotide -> CO2 + Nicotinamide adenine dinucleotide - reduced + Pyruvate  (cytosol)

52. Mannonate oxidoreductase, EC 1.1.1.57
   D-Mannonate + Nicotinamide adenine dinucleotide <-> D-Fructuronate + H+ + Nicotinamide adenine dinucleotide - reduced  (cytosol)
   Genes: WP_038490291.1

53. Maltodextrin phosphorylase (maltoheptaose), EC 2.4.1.1
   Maltoheptaose + Phosphate <-> D-Glucose 1-phosphate + Maltohexaose  (cytosol)

54. Maltodextrin phosphorylase (maltopentaose), EC 2.4.1.1
   Maltopentaose + Phosphate <-> D-Glucose 1-phosphate + Maltotetraose  (cytosol)

55. Maltodextrin phosphorylase (maltohexaose), EC 2.4.1.1
   Maltohexaose + Phosphate <-> D-Glucose 1-phosphate + Maltopentaose  (cytosol)

56. Maltooligosyltrehalose synthase (maltotetraose)
   Maltotetraose -> Maltosyltrehalose  (cytosol)

57. Maltooligosyltrehalose trehalohydrolase (maltosyltrehalose)
   H2O + Maltosyltrehalose -> Maltose + Trehalose  (cytosol)

58. Maltose trehalose isomerase, EC 5.4.99.16
   Trehalose <-> Maltose  (cytosol)
   Genes: WP_038498336.1

59. D-mannonate hydrolyase, EC 4.2.1.8
   D-Mannonate -> 2-Dehydro-3-deoxy-D-gluconate + H2O  (cytosol)

60. 2-dehydro-3-deoxygluconokinase, EC 2.7.1.45
   2-Dehydro-3-deoxy-D-gluconate + ATP -> 2-Dehydro-3-deoxy-D-gluconate 6-phosphate + ADP + H+  (cytosol)
   Genes: WP_038490920.1

61. 2-oxopent-4-enoate hydratase, EC 4.2.1.80
   H2O + 2-Oxopent-4-enoate -> 4-Hydroxy-2-oxopentanoate  (cytosol)
   Genes: WP_038487821.1 or WP_038487824.1

62. 4-hydroxy-2-oxopentanoate aldolase, EC 4.1.3.39
   4-Hydroxy-2-oxopentanoate -> Acetaldehyde + Pyruvate  (cytosol)
   Genes: WP_038487812.1

63. Aldehyde dehydrogenase (acetaldehyde, NAD), EC 1.2.1.5
   Acetaldehyde + H2O + Nicotinamide adenine dinucleotide -> Acetate + 2 H+ + Nicotinamide adenine dinucleotide - reduced  (cytosol)
   Genes: WP_038496000.1 or WP_051780664.1 or WP_081905300.1

64. Phenylacetate-CoA ligase, EC 6.2.1.30
   ATP + Coenzyme A + Phenylacetic acid -> AMP + Phenylacetyl-CoA + Diphosphate  (cytosol)
   Genes: WP_038488664.1 or WP_081905376.1

65. Ring 1,2-phenylacetyl-CoA epoxidase (NADPH)
   H+ + Nicotinamide adenine dinucleotide phosphate - reduced + O2 + Phenylacetyl-CoA -> H2O + Nicotinamide adenine dinucleotide phosphate + Ring 1,2-epoxyphenylacetyl-CoA  (cytosol)

66. Ring 1,2-epoxyphenylacetyl-CoA isomerase (oxepin-CoA forming)
   Ring 1,2-epoxyphenylacetyl-CoA <-> 2-oxepin-2(3H)-ylideneacetyl-CoA  (cytosol)
   Genes: WP_038488654.1 or WP_038495155.1

67. Oxepin-CoA hydrolase/ 3-oxo-5,6-dehydrosuberyl-CoA semialdehyde dehydrogenase (NADP+)
   2-oxepin-2(3H)-ylideneacetyl-CoA + 2 H2O + Nicotinamide adenine dinucleotide phosphate -> 3-oxo-5,6-dehydrosuberyl-CoA + 2 H+ + Nicotinamide adenine dinucleotide phosphate - reduced  (cytosol)
   Genes: WP_038491476.1

68. 3-oxo-5,6-dehydrosuberyl-CoA thiolase, EC 2.3.1.223
   3-oxo-5,6-dehydrosuberyl-CoA + Coenzyme A -> 2,3-dehydroadipyl-CoA + Acetyl-CoA  (cytosol)
   Genes: (WP_038487900.1 and WP_038488654.1) or (WP_038487900.1 and WP_038495155.1) or (WP_038488654.1 and WP_038489029.1) or (WP_038489029.1 and WP_038495155.1)

69. 2,3-dehydroadipyl-CoA hydratase, EC 4.2.1.17
   2,3-dehydroadipyl-CoA + H2O <-> (3S)-3-Hydroxyadipyl-CoA  (cytosol)
   Genes: WP_038488162.1 or WP_081905356.1

70. 3-hydroxyadipyl-CoA dehydrogenase (NAD+), EC 1.1.1.35
   (3S)-3-Hydroxyadipyl-CoA + Nicotinamide adenine dinucleotide <-> H+ + Nicotinamide adenine dinucleotide - reduced + 3-Oxoadipyl-CoA  (cytosol)

71. Phosphoglycolate phosphatase, EC 3.1.3.18
   2-Phosphoglycolate + H2O -> Glycolate + Phosphate  (cytosol)
   Genes: WP_038488167.1 or WP_038496524.1 or WP_081905383.1

72. Glycolate oxidase
   Glycolate + Ubiquinone-8 -> Glyoxylate + Ubiquinol-8  (cytosol)
   Genes: (WP_038496210.1 and WP_051781207.1) or (WP_038496208.1 and WP_038496210.1 and WP_051781207.1)

73. Glycolate oxidase
   Glycolate + Menaquinone 8 -> Glyoxylate + Menaquinol 8  (cytosol)
   Genes: (WP_038496210.1 and WP_051781207.1) or (WP_038496208.1 and WP_038496210.1 and WP_051781207.1)

74. Glycolate oxidase
   2-Demethylmenaquinone 8 + Glycolate -> 2-Demethylmenaquinol 8 + Glyoxylate  (cytosol)
   Genes: (WP_038496210.1 and WP_051781207.1) or (WP_038496208.1 and WP_038496210.1 and WP_051781207.1)

75. Phosphomannomutase, EC 5.4.2.8
   D-Mannose 1-phosphate <-> D-Mannose 6-phosphate  (cytosol)
   Genes: WP_038488963.1

76. Phosphopentomutase 2 (deoxyribose), EC 5.4.2.7
   2-Deoxy-D-ribose 1-phosphate <-> 2-Deoxy-D-ribose 5-phosphate  (cytosol)
   Genes: WP_038496004.1

77. Deoxyribose-phosphate aldolase, EC 4.1.2.4
   2-Deoxy-D-ribose 5-phosphate -> Acetaldehyde + Glyceraldehyde 3-phosphate  (cytosol)
   Genes: WP_038496002.1

78. Taurine dioxygenase, EC 1.14.11.17
   2-Oxoglutarate + O2 + Taurine -> Aminoacetaldehyde + CO2 + H+ + Sulfite + Succinate  (cytosol)
   Genes: WP_038488336.1

79. Trehalose-phosphatase, EC 3.1.3.12
   H2O + Alpha,alpha'-Trehalose 6-phosphate -> Phosphate + Trehalose  (cytosol)
   Genes: WP_038488750.1

80. UDPglucose 4-epimerase, EC 5.1.3.2
   UDPglucose <-> UDPgalactose  (cytosol)
   Genes: WP_038489164.1 or WP_038489192.1 or WP_038490204.1 or WP_038495100.1

81. Uridine hydrolase, EC 3.2.2.3
   H2O + Uridine -> D-Ribose + Uracil  (cytosol)
   Genes: WP_038498364.1

82. Xylose isomerase, EC 5.3.1.5
   D-Xylose <-> D-Xylulose  (cytosol)

83. Xylulokinase, EC 2.7.1.17
   ATP + D-Xylulose -> ADP + H+ + D-Xylulose 5-phosphate  (cytosol)
   Genes: WP_038490294.1

84. Acetate-CoA ligase (ADP-forming), EC 6.2.1.13
   ATP + Coenzyme A + Propionate (n-C3:0) -> ADP + Phosphate + Propanoyl-CoA  (cytosol)
   Genes: WP_038495697.1

85. Phosphate acetyltransferase, EC 2.3.1.8
   Phosphate + Propanoyl-CoA -> Coenzyme A + Propanoyl phosphate  (cytosol)

86. Propionate kinase, EC 2.7.2.15
   ADP + Propanoyl phosphate <-> ATP + Propionate (n-C3:0)  (cytosol)
   Genes: WP_038488750.1

Genes: WP_038487821.1, WP_038495635.1, WP_038500822.1, WP_038495697.1, WP_038487352.1, WP_038495448.1, WP_038496251.1, WP_038496000.1, WP_051780664.1, WP_081905300.1, WP_038495953.1, WP_038496872.1, WP_038494496.1, WP_038490087.1, WP_038494286.1, WP_038494688.1, WP_038495021.1, WP_038496662.1, WP_038497388.1, WP_038497604.1, WP_038499014.1, WP_051780418.1, WP_051781022.1, WP_038498364.1, WP_038490920.1, WP_038488162.1, WP_081905356.1, WP_038496002.1, WP_038494562.1, WP_038490082.1, WP_038497314.1, WP_038495651.1, WP_038491255.1, WP_038496210.1, WP_051781207.1, WP_038496208.1, WP_038493132.1, WP_038499806.1, WP_038490918.1, WP_038493194.1, WP_038487812.1, WP_038500208.1, WP_038487304.1, WP_038493091.1, WP_038497498.1, WP_038493183.1, WP_038495647.1, WP_081905544.1, WP_038497832.1, WP_081905250.1, WP_038490291.1, WP_038491401.1, WP_038491404.1, WP_038491407.1, WP_038494130.1, WP_038498336.1, WP_038487824.1, WP_038491476.1, WP_038487900.1, WP_038488654.1, WP_038495155.1, WP_038489029.1, WP_038488664.1, WP_081905376.1, WP_038488167.1, WP_038496524.1, WP_081905383.1, WP_038491743.1, WP_038488963.1, WP_038488750.1, WP_038489392.1, WP_038496004.1, WP_038487549.1, WP_038496005.1, WP_038497836.1, WP_081905281.1, WP_038495285.1, WP_038488336.1, WP_038490254.1, WP_081905199.1, WP_038489164.1, WP_038489192.1, WP_038490204.1, WP_038495100.1, WP_038490294.1